Organism: Alkalibaculum bacchi. Proteins placed by automatic annotation (unreviewed entries).

Sub-pathway: L-serine from 3-phospho-D-glycerate
Step 1 of 3: phosphoglycerate dehydrogenase (EC 1.1.1.95); 2-oxoglutarate reductase (EC 1.1.1.399). Genes: DES36_101215 (A0A366IIQ5)
  (2R)-3-phosphoglycerate + NAD(+) = 3-phosphooxypyruvate + NADH + H(+) [RHEA:12641]
  (R)-2-hydroxyglutarate + NAD(+) = 2-oxoglutarate + NADH + H(+) [RHEA:49612]
Step 2 of 3: phosphoserine transaminase (EC 2.6.1.52). Genes: serC (DES36_101214, A0A366IG82)
  O-phospho-L-serine + 2-oxoglutarate = 3-phosphooxypyruvate + L-glutamate [RHEA:14329]
  4-(phosphooxy)-L-threonine + 2-oxoglutarate = (R)-3-hydroxy-2-oxo-4-phosphooxybutanoate + L-glutamate [RHEA:16573]

Pathway: L-serine biosynthesis (amino-acid biosynthesis) in Alkalibaculum bacchi.
